RNA processing > messenger ribonucleoparticle (mRNP) export > TREX/THO mRNP trafficking complex > mRNA export adaptor activities > UAP56-associated factor (UIEF)
Coffea canephora, MapMan bin assignment (PLAZA 5.0)

Identifier: 16.10.1.2.2
Parent bin: RNA processing > messenger ribonucleoparticle (mRNP) export > TREX/THO mRNP trafficking complex > mRNA export adaptor activities

Genes assigned to this bin (1):
- Cc08_g16140
